RNA processing > organelle machinery > RNA modification > C-to-U RNA editing > PPR-type RNA editing factor activities > RNA editing factor (OTP71)
Spirodela polyrhiza, MapMan bin assignment (MapMan store resource 545)

Identifier: 16.6.2.2.4.27
Parent bin: RNA processing > organelle machinery > RNA modification > C-to-U RNA editing > PPR-type RNA editing factor activities

Genes assigned to this bin (1):
- spipo19g0011800
